Path2Models BMID000000140895: Phosphonate and phosphinate metabolism
Organism: Caldicellulosiruptor kristjanssonii (strain ATCC 700853 / DSM 12137 / I77R1B)
1 reaction and 1 gene.
The model assigns no subsystems; reactions are grouped by the KEGG pathway of their KEGG reaction, so a group may be only a fragment of its pathway. Arrows are two-way because the pipeline did not curate directions.

- H(+) + CoA + N-acetyl demethylphosphinothricin <=> acetyl-CoA(4-) + demethyl-phosphinothricin in the intracellular. acetyl-CoA:demethylphosphinothricin N-acetyltransferase (EC 2.3.1.-), encoded by Calkr_1454.